EMBL GEMs Paenibacillus naphthalenovorans 32O Y: Histidine metabolism
Organism: Paenibacillus naphthalenovorans 32O Y
10 reactions and 11 genes.
The model file names no subsystems; reactions are grouped by the subsystem or pathway that their identifiers have in BiGG, VMH, KEGG or MetaCyc, so a group may be only a fragment of its pathway.

reaction | equation | compartment | EC | gene rule | PMID
Allantoate amidinohydrolase  reversible | Allantoate + H2O <=> (-)-Ureidoglycolate + Urea | cytosol | 3.5.3.4 | WP_062406352.1 | -
Histidinol-phosphatase | H2O + L-Histidinol phosphate => L-Histidinol + Phosphate | cytosol | 3.1.3.15 | WP_062409932.1 or WP_062411004.1 | -
Histidinol dehydrogenase | H2O + L-Histidinol + 2 NAD+ => 3 H+ + L-Histidine + 2 NADH | cytosol | 1.1.1.23 | WP_062410073.1 | -
Histidase r | L-Histidine => Ammonium + Urocanate | cytosol | 4.3.1.3 | WP_062410630.1 | -
Urocanase | H2O + Urocanate => 4-Imidazolone-5-propanoate | cytosol | 4.2.1.49 | - | -
1-(5-phosphoribosyl)-5-[(5-phosphoribosylamino)methylideneamino)imidazole-4-carboxamide isomerase | 1-(5-Phosphoribosyl)-5-[(5-phosphoribosylamino)methylideneamino]imidazole-4-carboxamide <=> 5-[(5-phospho-1-deoxyribulos-1-ylamino)methylideneamino]-1-(5-phosphoribosyl)imidazole-4-carboxamide | cytosol | 5.3.1.16 | WP_062410070.1 | -
Imidazole-glycerol-3-phosphate synthase | L-Glutamine + 5-[(5-phospho-1-deoxyribulos-1-ylamino)methylideneamino]-1-(5-phosphoribosyl)imidazole-4-carboxamide => 5-Amino-1-(5-Phospho-D-ribosyl)imidazole-4-carboxamide + D-erythro-1-(Imidazol-4-yl)glycerol 3-phosphate + L-Glutamate + H+ | cytosol | 4.1.3.- | WP_062411077.1 or (WP_062410071.1 and WP_062411077.1) | -
Phosphoribosylpyrophosphate synthetase | ATP + Alpha-D-Ribose 5-phosphate <=> AMP + H+ + 5-Phospho-alpha-D-ribose 1-diphosphate | cytosol | 2.7.6.1 | WP_062410067.1 | -
ATP phosphoribosyltransferase | ATP + 5-Phospho-alpha-D-ribose 1-diphosphate => Diphosphate + 1-(5-Phosphoribosyl)-ATP | cytosol | 2.4.2.17 | WP_062410074.1 | -
Phosphoribosyl-ATP pyrophosphatase | H2O + 1-(5-Phosphoribosyl)-ATP => H+ + Diphosphate + 1-(5-Phosphoribosyl)-AMP | cytosol | 3.6.1.31 | WP_062410069.1 | -